# Protein homeostasis > ubiquitin-proteasome system > ubiquitin-fold protein conjugation > Cullin-based ubiquitylation complexes > CUL4-DDB1 E3 ubiquitin ligase complexes > substrate adaptor activities > substrate adaptor (ASG2)

Organism: Tarenaya hassleriana
Source: MapMan bin assignment (PLAZA 5.0)

Genes assigned to this bin (2):
- THA.LOC104814992
- THA.LOC104799016

Identifier: 19.2.2.8.3.4.3
Parent bin: Protein homeostasis > ubiquitin-proteasome system > ubiquitin-fold protein conjugation > Cullin-based ubiquitylation complexes > CUL4-DDB1 E3 ubiquitin ligase complexes > substrate adaptor activities
